D-ribose degradation in Blautia hansenii DSM 20583

Class: Carbohydrate metabolism. Proteins placed by automatic annotation (unreviewed entries).

Sub-pathway: D-ribose 5-phosphate from beta-D-ribopyranose
Step 2 of 2: ribokinase (EC 2.7.1.15). Genes: rbsK (BLAHAN_05586, C9L867)
  D-ribose + ATP = D-ribose 5-phosphate + ADP + H(+) [RHEA:13697]

Not placed at a step:
Member: deoxyribokinase (EC 2.7.1.229); tagatose-6-phosphate kinase (EC 2.7.1.144). Genes: rbsK (BLAHAN_04551, C9L5A1)
  2-deoxy-D-ribose + ATP = 2-deoxy-D-ribose 5-phosphate + ADP + H(+) [RHEA:30871]
  D-tagatofuranose 6-phosphate + ATP = D-tagatofuranose 1,6-bisphosphate + ADP + H(+) [RHEA:12420]
